A KEGG organism pathway
Organism: Desulfotomaculum nigrificans (Prokaryotes > Bacteria > Clostridia > Desulfotomaculum)
Projected from a reference pathway through KEGG orthologs, so not all of it need apply to this organism.
Only part of this genome's gene assignments is listed here.

Reactions:
  D-Ribose 5-phosphate + D-Glyceraldehyde 3-phosphate + L-Glutamine => Pyridoxal phosphate. D-Ribose 5-phosphate + D-Glyceraldehyde 3-phosphate + L-Glutamine <=> Pyridoxal phosphate + L-Glutamate + 3 H2O + Orthophosphate (R10089, EC 4.3.3.6). Catalysed by pyridoxal 5'-phosphate synthase pdxS subunit: Desca_0010, Desca_2488; pyridoxal 5'-phosphate synthase pdxT subunit: Desca_0011.
  O-Phospho-4-hydroxy-L-threonine => 4-Hydroxy-L-threonine. O-Phospho-4-hydroxy-L-threonine + H2O <=> 4-Hydroxy-L-threonine + Orthophosphate (R05086, EC 4.2.3.1). Catalysed by threonine synthase: Desca_0874, Desca_2490.

Name of this pathway: Vitamin B6 metabolism - Desulfotomaculum nigrificans
KEGG pathway dca00750
Class: Metabolism > Metabolism of cofactors and vitamins

Modules complete in this genome:
  Pyridoxal phosphate biosynthesis, R5P + glyceraldehyde-3P + glutamine => pyridoxal-P (M00916)
